Organism: Nannochloropsis salina CCMP1776. Proteins placed by automatic annotation (unreviewed entries).

Sub-pathway: 5-aminolevulinate from L-glutamyl-tRNA(Glu)
Step 1 of 2: glutamyl-tRNA reductase (EC 1.2.1.70). Genes: NSK_003180 (A0A4D9D291)
  (S)-4-amino-5-oxopentanoate + tRNA(Glu) + NADP(+) = L-glutamyl-tRNA(Glu) + NADPH + H(+) [RHEA:12344]

Sub-pathway: coproporphyrinogen-III from 5-aminolevulinate
Step 1 of 4: porphobilinogen synthase (EC 4.2.1.24). Genes: NSK_006962 (A0A4D9CW22)
  2 5-aminolevulinate = porphobilinogen + 2 H2O + H(+) [RHEA:24064]
Step 3 of 4: uroporphyrinogen-III synthase (EC 4.2.1.75). Genes: NSK_007363 (A0A4D9CQG5)
  hydroxymethylbilane = uroporphyrinogen III + H2O [RHEA:18965]
Step 4 of 4: uroporphyrinogen decarboxylase (EC 4.1.1.37). Genes: NSK_004805 (A0A4D9CWJ7), NSK_001216 (A0A4D9DGF2)
  uroporphyrinogen III + 4 H(+) = coproporphyrinogen III + 4 CO2 [RHEA:19865]

Sub-pathway: protoporphyrin-IX from protoporphyrinogen-IX
Step 1 of 1: protoporphyrinogen oxidase (EC 1.3.3.4). Genes: NSK_000304 (A0A4D9DG57)
  protoporphyrinogen IX + 3 O2 = protoporphyrin IX + 3 H2O2 [RHEA:25576]

Not placed at a step:
Other members. Genes: NSK_003466 (A0A4D9D089), NSK_002623 (A0A4D9D709), NSK_001119 (A0A4D9D8L8)

Pathway: protoporphyrin-IX biosynthesis (porphyrin-containing compound metabolism) in Nannochloropsis salina CCMP1776.
